L-arginine biosynthesis in Actinomyces glycerinitolerans

Class: Amino-acid biosynthesis. Proteins placed by automatic annotation (unreviewed entries).

Sub-pathway: N(2)-acetyl-L-ornithine from L-glutamate
Step 1 of 4: amino-acid N-acetyltransferase (EC 2.3.1.1); glutamate N-acetyltransferase (EC 2.3.1.35). Genes: argJ (ACGLYG10_2790, A0A1M4S310)
  L-glutamate + acetyl-CoA = N-acetyl-L-glutamate + CoA + H(+) [RHEA:24292]
  N(2)-acetyl-L-ornithine + L-glutamate = N-acetyl-L-glutamate + L-ornithine [RHEA:15349]
Step 2 of 4: acetylglutamate kinase (EC 2.7.2.8). Genes: argB (ACGLYG10_2791, A0A1M4S329)
  N-acetyl-L-glutamate + ATP = N-acetyl-L-glutamyl 5-phosphate + ADP [RHEA:14629]
Step 3 of 4: N-acetyl-gamma-glutamyl-phosphate reductase (EC 1.2.1.38). Genes: argC (ACGLYG10_2789, A0A1M4S2Y2)
  N-acetyl-L-glutamate 5-semialdehyde + phosphate + NADP(+) = N-acetyl-L-glutamyl 5-phosphate + NADPH + H(+) [RHEA:21588]
Step 4 of 4: acetylornithine transaminase (EC 2.6.1.11). Genes: argD (ACGLYG10_2792, A0A1M4S2Y8)
  N(2)-acetyl-L-ornithine + 2-oxoglutarate = N-acetyl-L-glutamate 5-semialdehyde + L-glutamate [RHEA:18049]

Sub-pathway: carbamoyl phosphate from bicarbonate
Step 1 of 1: carbamoyl-phosphate synthase (glutamine-hydrolyzing) (EC 6.3.5.5). Genes: carA (ACGLYG10_2349, A0A1M4S1K2)
  hydrogencarbonate + L-glutamine + 2 ATP + H2O = carbamoyl phosphate + L-glutamate + 2 ADP + phosphate + 2 H(+) [RHEA:18633]
  L-glutamine + H2O = L-glutamate + NH4(+) [RHEA:15889]
Step 1 of 1: carbamoyl-phosphate synthase (glutamine-hydrolyzing) (EC 6.3.5.5); carbamoyl-phosphate synthase (ammonia) (EC 6.3.4.16). Genes: carB (ACGLYG10_2350, A0A1M4S298)
  hydrogencarbonate + L-glutamine + 2 ATP + H2O = carbamoyl phosphate + L-glutamate + 2 ADP + phosphate + 2 H(+) [RHEA:18633]
  hydrogencarbonate + NH4(+) + 2 ATP = carbamoyl phosphate + 2 ADP + phosphate + 2 H(+) [RHEA:18029]

Sub-pathway: L-arginine from L-ornithine and carbamoyl phosphate
Step 2 of 3: argininosuccinate synthase (EC 6.3.4.5). Genes: argG (ACGLYG10_2794, A0A1M4S2V1)
  L-citrulline + L-aspartate + ATP = 2-(N(omega)-L-arginino)succinate + AMP + diphosphate + H(+) [RHEA:10932]
Step 3 of 3: argininosuccinate lyase (EC 4.3.2.1). Genes: argH (ACGLYG10_2796, A0A1M4S2V6)
  2-(N(omega)-L-arginino)succinate = fumarate + L-arginine [RHEA:24020]

Not placed at a step:
Other members. Genes: argR (ACGLYG10_2793, A0A1M4S2U2)
